A KEGG organism pathway
Organism: Abyssogena phaseoliformis symbiont (Prokaryotes > Bacteria > other Gammaproteobacteria > unclassified Gammaproteobacteria)
Genes are placed on KEGG's reference pathway by orthology. The organism may not use every step.

## Reaction sequence 1
1. Malonyl-[acyl-carrier protein] => Malonyl-[acp] methyl ester. S-Adenosyl-L-methionine + Malonyl-[acyl-carrier protein] <=> S-Adenosyl-L-homocysteine + Malonyl-[acp] methyl ester (R09543, EC 2.1.1.197). Catalysed by malonyl-CoA O-methyltransferase: bioC (CVPH_0155).
2. Malonyl-[acp] methyl ester => 3-Ketoglutaryl-[acp] methyl ester. Malonyl-[acp] methyl ester + Malonyl-[acyl-carrier protein] <=> 3-Ketoglutaryl-[acp] methyl ester + CO2 + Acyl-carrier protein (R10115, EC 2.3.1.179, 2.3.1.41). Catalysed by 3-oxoacyl-[acyl-carrier-protein] synthase I: CVPH_1451; 3-oxoacyl-[acyl-carrier-protein] synthase II: fabF (CVPH_0632).
3. 3-Ketoglutaryl-[acp] methyl ester => 3-Hydroxyglutaryl-[acp] methyl ester. 3-Ketoglutaryl-[acp] methyl ester + NADPH + H+ <=> 3-Hydroxyglutaryl-[acp] methyl ester + NADP+ (R10116, EC 1.1.1.100). Catalysed by 3-oxoacyl-[acyl-carrier protein] reductase: fabG (CVPH_1113).
4. 3-Hydroxyglutaryl-[acp] methyl ester => Enoylglutaryl-[acp] methyl ester. 3-Hydroxyglutaryl-[acp] methyl ester <=> Enoylglutaryl-[acp] methyl ester + H2O (R10117, EC 4.2.1.59). Catalysed by 3-hydroxyacyl-[acyl-carrier-protein] dehydratase: fabZ (CVPH_0643).
5. Enoylglutaryl-[acp] methyl ester => Glutaryl-[acp] methyl ester. Enoylglutaryl-[acp] methyl ester + NADPH + H+ <=> Glutaryl-[acp] methyl ester + NADP+ (R10118, EC 1.3.1.10). Catalysed by enoyl-[acyl-carrier protein] reductase I: fabI (CVPH_0525).
6. Glutaryl-[acp] methyl ester => 3-Ketopimeloyl-[acp] methyl ester. Glutaryl-[acp] methyl ester + Malonyl-[acyl-carrier protein] <=> 3-Ketopimeloyl-[acp] methyl ester + CO2 + Acyl-carrier protein (R10119, EC 2.3.1.179, 2.3.1.41). Catalysed by 3-oxoacyl-[acyl-carrier-protein] synthase I: CVPH_1451; 3-oxoacyl-[acyl-carrier-protein] synthase II: fabF.
7. 3-Ketopimeloyl-[acp] methyl ester => 3-Hydroxypimeloyl-[acp] methyl ester. 3-Ketopimeloyl-[acp] methyl ester + NADPH + H+ <=> 3-Hydroxypimeloyl-[acp] methyl ester + NADP+ (R10120, EC 1.1.1.100). Catalysed by 3-oxoacyl-[acyl-carrier protein] reductase: fabG.
8. 3-Hydroxypimeloyl-[acp] methyl ester => Enoylpimeloyl-[acp] methyl ester. 3-Hydroxypimeloyl-[acp] methyl ester <=> Enoylpimeloyl-[acp] methyl ester + H2O (R10121, EC 4.2.1.59). Catalysed by 3-hydroxyacyl-[acyl-carrier-protein] dehydratase: fabZ.
9. Enoylpimeloyl-[acp] methyl ester => Pimeloyl-[acyl-carrier protein] methyl ester. Enoylpimeloyl-[acp] methyl ester + NADPH + H+ <=> Pimeloyl-[acyl-carrier protein] methyl ester + NADP+ (R10122, EC 1.3.1.10). Catalysed by enoyl-[acyl-carrier protein] reductase I: fabI.
10. Pimeloyl-[acyl-carrier protein] methyl ester => Pimeloyl-[acyl-carrier protein]. Pimeloyl-[acyl-carrier protein] methyl ester + H2O <=> Pimeloyl-[acyl-carrier protein] + Methanol (R09725, EC 3.1.1.85). Catalysed by pimeloyl-[acyl-carrier protein] methyl ester esterase: bioH (CVPH_1031).

## Reaction sequence 2
1. Pimeloyl-[acyl-carrier protein] => 8-Amino-7-oxononanoate. Pimeloyl-[acyl-carrier protein] + L-Alanine <=> 8-Amino-7-oxononanoate + Acyl-carrier protein + CO2 (R10124, EC 2.3.1.47). Catalysed by 8-amino-7-oxononanoate synthase: bioF (CVPH_1030).
2. New starting compound: Pimeloyl-CoA => 8-Amino-7-oxononanoate. Pimeloyl-CoA + L-Alanine <=> 8-Amino-7-oxononanoate + CoA + CO2 (R03210, EC 2.3.1.47). Catalysed by 8-amino-7-oxononanoate synthase: bioF.
3. 8-Amino-7-oxononanoate => 7,8-Diaminononanoate. S-Adenosyl-L-methionine + 8-Amino-7-oxononanoate <=> S-Adenosyl-4-methylthio-2-oxobutanoate + 7,8-Diaminononanoate (R03231, EC 2.6.1.62). Catalysed by adenosylmethionine---8-amino-7-oxononanoate aminotransferase: bioA (CVPH_1317).
4. 7,8-Diaminononanoate => Dethiobiotin. ATP + 7,8-Diaminononanoate + CO2 <=> ADP + Orthophosphate + Dethiobiotin (R03182, EC 6.3.3.3). Catalysed by dethiobiotin synthetase: bioD (CVPH_0010).
5. Dethiobiotin => Biotin. Dethiobiotin + Sulfur donor + 2 S-Adenosyl-L-methionine + 2 e- + 2 H+ <=> Biotin + 2 L-Methionine + 2 5'-Deoxyadenosine (R01078, EC 2.8.1.6). Catalysed by biotin synthase: bioB (CVPH_0735).

## Further reactions
* 8-Amino-7-(carboxyamino)nonanoate => Dethiobiotin. 8-Amino-7-(carboxyamino)nonanoate + ATP <=> Dethiobiotin + ADP + Orthophosphate (R12934, EC 6.3.3.3). Catalysed by dethiobiotin synthetase: bioD.
* Biotin => Biotinyl-5'-AMP. ATP + Biotin <=> Diphosphate + Biotinyl-5'-AMP (R01074, EC 6.3.4.15). Catalysed by BirA family transcriptional regulator, biotin operon repressor / biotin---[acetyl-CoA-carboxylase] ligase: birA (CVPH_1204).
* Biotinyl-5'-AMP => Holo-[carboxylase]. Biotinyl-5'-AMP + Apo-[carboxylase] <=> AMP + Holo-[carboxylase] (R05145, EC 6.3.4.15). Catalysed by BirA family transcriptional regulator, biotin operon repressor / biotin---[acetyl-CoA-carboxylase] ligase: birA.

The pathway described above: Biotin metabolism - Abyssogena phaseoliformis symbiont
KEGG pathway aphf00780
Class: Metabolism > Metabolism of cofactors and vitamins

## Modules complete in this genome
* Biotin biosynthesis, pimeloyl-ACP/CoA => biotin (M00123)
* Pimeloyl-ACP biosynthesis, BioC-BioH pathway, malonyl-ACP => pimeloyl-ACP (M00572)
